Methane metabolism - Xanthomonas tesorieronis
KEGG pathway xts00680
Organism: Xanthomonas tesorieronis (Prokaryotes > Bacteria > other Gammaproteobacteria > Xanthomonas)
Derived from the reference map by orthology, which does not show that the pathway is active here.
Only part of this genome's gene assignments is listed here.
Class: Metabolism > Energy metabolism

## Serine biosynthesis, glycerate-3P => serine (module M00020, partly present)
Step 1: 3-Phospho-D-glycerate => 3-Phosphonooxypyruvate. 3-Phospho-D-glycerate + NAD+ <=> 3-Phosphonooxypyruvate + NADH + H+ (R01513, EC 1.1.1.95). Catalysed by D-3-phosphoglycerate dehydrogenase / 2-oxoglutarate reductase: serA (AB3X08_11975).
Step 2: 3-Phosphonooxypyruvate => O-Phospho-L-serine. O-Phospho-L-serine + 2-Oxoglutarate <=> 3-Phosphonooxypyruvate + L-Glutamate (R04173, EC 2.6.1.52). Catalysed by phosphoserine aminotransferase: serC (AB3X08_10385).
Step 3: O-Phospho-L-serine => L-Serine. Reaction R00582.

## Further reactions
  Glycine => L-Serine. 5,10-Methylenetetrahydrofolate + Glycine + H2O <=> Tetrahydrofolate + L-Serine (R00945, EC 2.1.2.1). Catalysed by glycine hydroxymethyltransferase: glyA (AB3X08_18240).
  2-Phospho-D-glycerate <=> Phosphoenolpyruvate. 2-Phospho-D-glycerate <=> Phosphoenolpyruvate + H2O (R00658, EC 4.2.1.11). Catalysed by enolase 1/2/3: eno (AB3X08_12645).
  Phosphoenolpyruvate => Oxaloacetate. Orthophosphate + Oxaloacetate <=> H2O + Phosphoenolpyruvate + CO2 (R00345, EC 4.1.1.31). Catalysed by phosphoenolpyruvate carboxylase: ppc (AB3X08_17920).
  Acetate <=> Acetyl-CoA. ATP + Acetate + CoA <=> AMP + Diphosphate + Acetyl-CoA (R00235, EC 6.2.1.1). Catalysed by acetyl-CoA synthetase: acs (AB3X08_21920).
  L-Serine => 5,10-Methylenetetrahydromethanopterin. L-Serine + 5,6,7,8-Tetrahydromethanopterin <=> 5,10-Methylenetetrahydromethanopterin + Glycine + H2O (R09099, EC 2.1.2.1). Catalysed by glycine hydroxymethyltransferase: glyA.
  2-Phospho-D-glycerate <=> 3-Phospho-D-glycerate (R01518, EC 5.4.2.11). Catalysed by 2,3-bisphosphoglycerate-dependent phosphoglycerate mutase: gpmA (AB3X08_07640).
  Formaldehyde <=> S-(Hydroxymethyl)glutathione. Glutathione + Formaldehyde <=> S-(Hydroxymethyl)glutathione (R06982, EC 4.4.1.22). Catalysed by S-(hydroxymethyl)glutathione synthase: gfa (AB3X08_04195).
  S-Formylglutathione => Formate. S-Formylglutathione + H2O <=> Formate + Glutathione (R00527, EC 3.1.2.12). Catalysed by S-formylglutathione hydrolase: fghA (AB3X08_04200).
